Providencia rettgeri 12105
==========================

Carbohydrate-active enzymes of this genome, by CAZy family (locus or protein name [GenBank protein]).
Taxonomy ID: 587
Lineage: cellular organisms; Bacteria; Pseudomonadati; Pseudomonadota; Gammaproteobacteria; Enterobacterales; Morganellaceae; Providencia
Glycoside Hydrolases (GH) in 21 proteins; GlycosylTransferases (GT) in 27 proteins; Carbohydrate Esterases (CE) in 4 proteins; Auxiliary Activitys (AA) in 1 proteins; Carbohydrate-Binding Modules (CBM) in 3 proteins

GH1
  NTP67_17720 [UYV41017.1]
  NTP67_01785 (AscB) [UYV43624.1]
GH3
  NTP67_09915 (NagZ) [UYV43526.1]
  NTP67_20595 [UYV41538.1]
GH18
  NTP67_13785 [UYV40303.1]
GH23
  NTP67_08475 (MltF) [UYV43665.1]
  NTP67_04625 (MltC) [UYV42544.1]
  NTP67_13200 [UYV40193.1]
  NTP67_03235 (SltY) [UYV42280.1]
GH23+CBM50+CBM50
  NTP67_04165 (MltD) [UYV42457.1]
GH24
  NTP67_07855 [UYV43151.1]
  NTP67_07400 [UYV43066.1]
GH32
  NTP67_05355 [UYV42674.1]
GH73
  NTP67_14015 (FlgJ) [UYV40346.1]
  NTP67_02395 [UYV42121.1]
GH102
  NTP67_17185 (MltA) [UYV40919.1]
GH103
  NTP67_12030 [UYV39974.1]
GH105
  NTP67_06300 [UYV42853.1]
GH154
  NTP67_06235 [UYV42840.1]
GHnc
  NTP67_21680 [UYV43780.1]
  NTP67_09875 (MltG) [UYV43518.1]
GT2
  NTP67_14385 [UYV40412.1]
  NTP67_13110 (ArnC) [UYV40177.1]
  NTP67_03005 [UYV42236.1]
  NTP67_20935 [UYV41605.1]
GT4
  NTP67_21090 [UYV41630.1]
GT8
  NTP67_21080 (WaaO) [UYV41628.1]
  NTP67_21075 [UYV41627.1]
  NTP67_21065 (fragment) [UYV43767.1]
GT9
  NTP67_21030 (RfaC) [UYV41620.1]
  NTP67_21095 (RfaQ) [UYV41631.1]
  NTP67_21025 (RfaF) [UYV41619.1]
GT19
  NTP67_17025 (LpxB) [UYV43738.1]
GT26
  NTP67_19920 (RffM) [UYV41423.1]
GT28
  NTP67_06845 (MurG) [UYV42960.1]
GT30
  NTP67_21045 (WaaA) [UYV43766.1]
GT51
  NTP67_08710 (PbpC) [UYV43310.1]
  NTP67_17945 (MtgA) [UYV41057.1]
  NTP67_05570 (MrcB) [UYV42715.1]
  NTP67_00490 (MrcA) [UYV41769.1]
GT56
  NTP67_19930 [UYV41425.1]
GT83
  NTP67_13095 (ArnT) [UYV40174.1]
  NTP67_02445 (ArnT) [UYV42131.1]
GT119
  NTP67_06840 (FtsW) [UYV42959.1]
  NTP67_16745 (MrdB) [UYV40845.1]
GT120
  NTP67_19925 (WzyE) [UYV41424.1]
GT121
  NTP67_21060 [UYV41625.1]
GT122
  NTP67_20920 [UYV41602.1]
CE9
  NTP67_16560 (NagA) [UYV40819.1]
  NTP67_16225 (fragment) [UYV40758.1]
  NTP67_06285 (NagA) [UYV42850.1]
CE11
  NTP67_06875 (LpxC) [UYV42966.1]
AA10
  NTP67_11230 [UYV39821.1]
CBM50
  NTP67_05155 (NlpD) [UYV42634.1]
  NTP67_12155 (MepM) [UYV39999.1]